# Oxidative phosphorylation - Colius striatus (speckled mousebird)
KEGG pathway csti00190
Organism: Colius striatus (speckled mousebird) (Eukaryotes > Animals > Birds > other Telluraves)
Projected from a reference pathway through KEGG orthologs, so not all of it need apply to this organism.
Class: Metabolism > Energy metabolism

Reactions:
  Succinate + Quinone => Fumarate + Hydroquinone. Quinone + Succinate <=> Hydroquinone + Fumarate (R02164, EC 1.3.5.1). Catalysed by succinate dehydrogenase (ubiquinone) flavoprotein subunit: SDHA (104550276); succinate dehydrogenase (ubiquinone) iron-sulfur subunit: SDHB (104553762); succinate dehydrogenase (ubiquinone) cytochrome b560 subunit: SDHC (104554631); succinate dehydrogenase (ubiquinone) membrane anchor subunit: SDHD (104553433).
  Ubiquinone + NADH + H+ => Ubiquinol + NAD+. Ubiquinone + NADH + H+ + 4 H+ <=> Ubiquinol + NAD+ + 4 H+ (R11945, EC 7.1.1.2). Catalysed by NADH dehydrogenase (ubiquinone) Fe-S protein 1: NDUFS1 (104555302); NADH dehydrogenase (ubiquinone) Fe-S protein 3: NDUFS3 (104550700); NADH dehydrogenase (ubiquinone) Fe-S protein 7: NDUFS7 (104555410); NADH dehydrogenase (ubiquinone) flavoprotein 2: NDUFV2 (104551489).
  Ubiquinone + Succinate <=> Ubiquinol + Fumarate (R13223, EC 1.3.5.1). Catalysed by succinate dehydrogenase (ubiquinone) flavoprotein subunit: SDHA; succinate dehydrogenase (ubiquinone) iron-sulfur subunit: SDHB.

Other genes on the map:
  NDUFS4 (104558931): NADH dehydrogenase [ubiquinone] iron-sulfur protein 4, mitochondrial [K03937]
  NDUFS6 (104557174): NADH dehydrogenase [ubiquinone] iron-sulfur protein 6, mitochondrial [K03939]
  NDUFV3 (104559650): NADH dehydrogenase [ubiquinone] flavoprotein 3, mitochondrial [K03944]
  COXFA4 (104554687): cytochrome c oxidase subunit NDUFA4 [K03948]
  NDUFA5 (104551427): NADH dehydrogenase [ubiquinone] 1 alpha subcomplex subunit 5 [K03949]
  NDUFA6 (104549633): NADH dehydrogenase [ubiquinone] 1 alpha subcomplex subunit 6 [K03950]
  NDUFA9 (104554060): NADH dehydrogenase [ubiquinone] 1 alpha subcomplex subunit 9, mitochondrial [K03953]
  NDUFA10 (104550037): NADH dehydrogenase [ubiquinone] 1 alpha subcomplex subunit 10, mitochondrial [K03954]
  NDUFA11 (104555803): NADH dehydrogenase [ubiquinone] 1 alpha subcomplex subunit 11 [K03956]
  NDUFA12 (104556368): NADH dehydrogenase [ubiquinone] 1 alpha subcomplex subunit 12 [K11352]
  NDUFB1 (104564197): NADH dehydrogenase [ubiquinone] 1 beta subcomplex subunit 1 [K03957]
  NDUFB3 (104550457): NADH dehydrogenase [ubiquinone] 1 beta subcomplex subunit 3 [K03959]
  NDUFB5 (104553116): NADH dehydrogenase [ubiquinone] 1 beta subcomplex subunit 5, mitochondrial [K03961]
  NDUFB8 (104551887): NADH dehydrogenase [ubiquinone] 1 beta subcomplex subunit 8, mitochondrial [K03964]
  NDUFB9 (104551134): NADH dehydrogenase [ubiquinone] 1 beta subcomplex subunit 9 [K03965]
  NDUFB10 (104562403): NADH dehydrogenase [ubiquinone] 1 beta subcomplex subunit 10 [K03966]
  NDUFC2 (104550141): NADH dehydrogenase [ubiquinone] 1 subunit C2-like [K03968]
  104561669: cytochrome b-c1 complex subunit Rieske, mitochondrial [K00411; EC 7.1.1.8]
  104555018: LOW QUALITY PROTEIN: cytochrome b-c1 complex subunit 1, mitochondrial [K00414]
  104550803: cytochrome b-c1 complex subunit 2, mitochondrial [K00415]
  104553975: cytochrome b-c1 complex subunit 7 [K00417]
  104555252: cytochrome b-c1 complex subunit 8 [K00418]
  104552266: cytochrome b-c1 complex subunit 10 [K00420]
  104561974: protoheme IX farnesyltransferase, mitochondrial [K02257; EC 2.5.1.141]
  104551346: cytochrome c oxidase subunit 4 isoform 1, mitochondrial [K02263]
  104552839: cytochrome c oxidase subunit 5A, mitochondrial [K02264]
  104549778: cytochrome c oxidase subunit 6A1, mitochondrial [K02266]
  104553797: cytochrome c oxidase subunit 6C [K02268]
  104556554: cytochrome c oxidase subunit 7A2, mitochondrial [K02270]
  COX7A2L (104564152): cytochrome c oxidase subunit 7A-related protein, mitochondrial [K02270]
  104557574: cytochrome c oxidase subunit 7B, mitochondrial-like [K02271]
  104562560: cytochrome c oxidase subunit 7C, mitochondrial [K02272]
  104563703: cytochrome c oxidase assembly protein COX11, mitochondrial [K02258]
  COX15 (104549546): cytochrome c oxidase assembly protein COX15 homolog [K02259; EC 1.17.99.9]
  104560233: cytochrome c [K08738]
  ATP5F1A (104552706): LOW QUALITY PROTEIN: ATP synthase subunit alpha, mitochondrial [K02132]
  ATP5F1C (104551438): ATP synthase subunit gamma, mitochondrial isoform X1 [K02136]
  ATP5F1D (104551842): ATP synthase subunit delta, mitochondrial [K02134]
  ATP5F1E (104561485): ATP synthase subunit epsilon, mitochondrial [K02135]
  ATP5PO (104556072): ATP synthase subunit O, mitochondrial [K02137]
  ATP5PB (104557620): ATP synthase F(0) complex subunit B1, mitochondrial [K02127]
  ATP5MC3 (104552308): ATP synthase F(0) complex subunit C3, mitochondrial [K02128]
  ATP5MC1 (104552871): LOW QUALITY PROTEIN: ATP synthase F(0) complex subunit C1, mitochondrial-like [K02128]
  ATP5MC2 (104560818): ATP synthase F(0) complex subunit C3, mitochondrial-like [K02128]
  ATP5PD (104561941): ATP synthase subunit d, mitochondrial isoform X1 [K02138]
  ATP5MF (104552841): ATP synthase subunit f, mitochondrial [K02130]
  ATP5PF (104557826): ATP synthase-coupling factor 6, mitochondrial [K02131]
  ATP6V1A (104551888): V-type proton ATPase catalytic subunit A [K02145; EC 7.1.2.2]
  ATP6V1B2 (104561552): V-type proton ATPase subunit B, brain isoform [K02147]
  ATP6V1C2 (104562134): V-type proton ATPase subunit C 2 [K02148]
  ATP6V1D (104550985): V-type proton ATPase subunit D [K02149]
  ATP6V1E1 (104551567): LOW QUALITY PROTEIN: V-type proton ATPase subunit E 1 [K02150]
  ATP6V1G3 (104556986): V-type proton ATPase subunit G 3 [K02152]
  ATP6V1G1 (104563772): V-type proton ATPase subunit G 1 [K02152]
  ATP6V1H (104557290): V-type proton ATPase subunit H [K02144]
  ATP6V0A2 (104549679): V-type proton ATPase 116 kDa subunit a isoform 2-like [K02154]
  ATP6V0A4 (104555143): V-type proton ATPase 116 kDa subunit a isoform 4 [K02154]
  ATP6V0A1 (104559826): LOW QUALITY PROTEIN: V-type proton ATPase 116 kDa subunit a isoform 1 [K02154]
  104558609: V-type proton ATPase 16 kDa proteolipid subunit-like [K02155]
  ATP6V0B (104551135): V-type proton ATPase 21 kDa proteolipid subunit [K03661]
  ATP6V0D2 (104551131): V-type proton ATPase subunit d 2 [K02146]
  ATP6V0D1 (104563644): V-type proton ATPase subunit d 1 [K02146]
  ATP6V0E1 (104554828): V-type proton ATPase subunit e 1 [K02153]
  104557775: V-type proton ATPase subunit S1-like [K03662]
  ATP4B (104563826): potassium-transporting ATPase subunit beta [K01543; EC 7.2.2.19]
  ATP12A (104562132): potassium-transporting ATPase alpha chain 2 isoform X1 [K01544; EC 7.2.2.19]
  PPA1 (104562996): inorganic pyrophosphatase [K01507; EC 3.6.1.1]
  LHPP (104550397): phospholysine phosphohistidine inorganic pyrophosphate phosphatase-like [K11725; EC 3.6.1.1, 3.1.3.-]

Modules complete in this genome:
  Succinate dehydrogenase (ubiquinone) (M00148)
